Protein homeostasis > ubiquitin-proteasome system > ubiquitin-fold protein deconjugation > RUB deconjugation
Cenchrus purpureus, MapMan bin assignment (PLAZA 5.0)

Identifier: 19.2.3.3
Parent bin: Protein homeostasis > ubiquitin-proteasome system > ubiquitin-fold protein deconjugation
Child terms with annotated genes: Protein homeostasis > ubiquitin-proteasome system > ubiquitin-fold protein deconjugation > RUB deconjugation > COP9 signalosome complex (21); Protein homeostasis > ubiquitin-proteasome system > ubiquitin-fold protein deconjugation > RUB deconjugation > deneddylase activities (21)

Protein homeostasis > ubiquitin-proteasome system > ubiquitin-fold protein deconjugation > RUB deconjugation > COP9 signalosome complex (21):
- GWHGAORA032997
- GWHGAORA054935
- GWHGAORA041992
- GWHGAORA063426
- GWHGAORA026578
- GWHGAORA054926
- GWHGAORA007052
- GWHGAORA036807
- GWHGAORA025970
- GWHGAORA048705
- GWHGAORA054151
- GWHGAORA013418
- GWHGAORA061655
- GWHGAORA013439
- GWHGAORA023020
- GWHGAORA021000
- GWHGAORA035639
- GWHGAORA025999
- GWHGAORA035611
- GWHGAORA054170
- GWHGAORA011869

Protein homeostasis > ubiquitin-proteasome system > ubiquitin-fold protein deconjugation > RUB deconjugation > deneddylase activities (21):
GWHGAORA012061, GWHGAORA012377, GWHGAORA020888, GWHGAORA021965, GWHGAORA021988, GWHGAORA024686, GWHGAORA025851, GWHGAORA030981, GWHGAORA033602, GWHGAORA033648, GWHGAORA037017, GWHGAORA037045, GWHGAORA037329, GWHGAORA041272, GWHGAORA041579, GWHGAORA060047, GWHGAORA060081, GWHGAORA061169, GWHGAORA062518, GWHGAORA063532, GWHGAORA065328
